MapMan bin: cell > vesicle transport;protein > targeting > secretory pathway > unspecified
Species: Chlamydomonas reinhardtii
Database: MapMan bin assignment (MapMan 3, JGI v5.5)
Parent bin: cell > vesicle transport;protein > targeting > secretory pathway

Genes assigned to this bin (3):
- CHLRE_07g330950v5 (uncharacterized protein)
- CHLRE_08g371450v5 (uncharacterized protein)
- CHLRE_09g394100v5 (uncharacterized protein)
